Transport, extracellular in Legionella oakridgensis ATCC 33761 DSM 21215 ATCC 33761 DSM 21215 OR 10
Subsystem of EMBL GEMs Legionella oakridgensis ATCC 33761 DSM 21215 ATCC 33761 DSM 21215 OR 10, a genome-scale metabolic model of Legionella oakridgensis ATCC 33761 DSM 21215 ATCC 33761 DSM 21215 OR 10. It holds 21 reactions and 10 genes.
The model file names no subsystems; reactions are grouped by the subsystem or pathway that their identifiers have in BiGG, VMH, KEGG or MetaCyc, so a group may be only a fragment of its pathway.

1. 4 aminobutyrate reversible transport in via proton symport
   4-Aminobutanoate [extracellular space] + H+ [extracellular space] <-> 4-Aminobutanoate [cytosol] + H+ [cytosol]

2. Acetoacetate transport via proton symport
   Acetoacetate [extracellular space] + H+ [extracellular space] <-> Acetoacetate [cytosol] + H+ [cytosol]

3. Acetaldehyde reversible transport
   Acetaldehyde [extracellular space] <-> Acetaldehyde [cytosol]
   Genes: none (spontaneous)

4. L arganine reversible transport via proton symport
   L-Arginine [extracellular space] + H+ [extracellular space] -> L-Arginine [cytosol] + H+ [cytosol]
   Genes: WP_025386705.1 or WP_035894742.1

5. Benzoate transport (diffusion)
   Benzoate [extracellular space] <-> Benzoate [cytosol]
   Genes: none (spontaneous)

6. CO2 transporter via diffusion
   CO2 [extracellular space] <-> CO2 [cytosol]
   Genes: none (spontaneous)

7. M-diaminopimelic acid ABC transport
   ATP [cytosol] + H2O [cytosol] + Meso-2,6-Diaminoheptanedioate [extracellular space] -> Meso-2,6-Diaminoheptanedioate [cytosol] + ADP [cytosol] + H+ [cytosol] + Phosphate [cytosol]

8. Ethanolamine transport via diffusion  extracellular
   Ethanolamine [extracellular space] <-> Ethanolamine [cytosol]

9. Glycolate transport via proton symport, reversible
   Glycolate [extracellular space] + H+ [extracellular space] <-> Glycolate [cytosol] + H+ [cytosol]

10. H2O transport via diffusion
   H2O [extracellular space] <-> H2O [cytosol]
   Genes: none (spontaneous)

11. H2St
   Hydrogen sulfide [extracellular space] <-> Hydrogen sulfide [cytosol]
   Genes: none (spontaneous)

12. Potassium reversible transport  via proton symport
   H+ [extracellular space] + Potassium [extracellular space] -> H+ [cytosol] + Potassium [cytosol]
   Genes: WP_025384908.1 or WP_035893936.1

13. Sodium proton antiporter  HNA is 11
   Sodium [cytosol] + H+ [extracellular space] -> H+ [cytosol] + Sodium [extracellular space]
   Genes: WP_025385808.1 or WP_025385809.1

14. Ammonia reversible transport
   Ammonium [extracellular space] <-> Ammonium [cytosol]
   Genes: none (spontaneous)

15. O2 transport  diffusion
   O2 [extracellular space] <-> O2 [cytosol]
   Genes: none (spontaneous)

16. Phosphate reversible transport via symport
   H+ [extracellular space] + Phosphate [extracellular space] <-> H+ [cytosol] + Phosphate [cytosol]
   Genes: WP_025386521.1 or WP_025386704.1

17. Putrescine/ornithine antiporter
   Ornithine [cytosol] + Putrescine [extracellular space] <-> Putrescine [cytosol] + Ornithine [extracellular space]

18. L-serine via sodium symport
   Sodium [extracellular space] + L-Serine [extracellular space] -> Sodium [cytosol] + L-Serine [cytosol]
   Genes: WP_081726634.1

19. Spermidine transport out via proton antiport
   Spermidine [cytosol] + H+ [extracellular space] -> H+ [cytosol] + Spermidine [extracellular space]
   Genes: WP_025384901.1

20. L-threonine  via sodium symport
   Sodium [extracellular space] + L-Threonine [extracellular space] -> Sodium [cytosol] + L-Threonine [cytosol]
   Genes: WP_081726634.1

21. Xanthosine transport in via proton symport
   H+ [extracellular space] + Xanthosine [extracellular space] <-> H+ [cytosol] + Xanthosine [cytosol]

Genes: WP_025386705.1, WP_035894742.1, WP_025384908.1, WP_035893936.1, WP_025385808.1, WP_025385809.1, WP_025386521.1, WP_025386704.1, WP_081726634.1, WP_025384901.1